Phytohormone action > salicylic acid > perception and signal transduction
Durio zibethinus, MapMan bin assignment (PLAZA 5.0)

Identifier: 11.8.2
Parent bin: Phytohormone action > salicylic acid
Child terms with annotated genes: Phytohormone action > salicylic acid > perception and signal transduction > receptor protein (NPR3/4) (3); Phytohormone action > salicylic acid > perception and signal transduction > receptor protein (NPR1) (1)

Phytohormone action > salicylic acid > perception and signal transduction > receptor protein (NPR3/4) (3):
- Duzib160G0578
- Duzib147G0946
- Duzib192G0867

Phytohormone action > salicylic acid > perception and signal transduction > receptor protein (NPR1) (1):
- Duzib168G2042
